Protoporphyrin-IX biosynthesis in Compostimonas suwonensis

Class: Porphyrin-containing compound metabolism. Proteins placed by automatic annotation (unreviewed entries).

Sub-pathway: 5-aminolevulinate from L-glutamyl-tRNA(Glu)
Step 1 of 2: glutamyl-tRNA reductase (EC 1.2.1.70). Genes: hemA (CLV54_0270, A0A2M9C3Y7)
  (S)-4-amino-5-oxopentanoate + tRNA(Glu) + NADP(+) = L-glutamyl-tRNA(Glu) + NADPH + H(+) [RHEA:12344]
Step 2 of 2: glutamate-1-semialdehyde 2,1-aminomutase (EC 5.4.3.8). Genes: hemL (CLV54_0258, A0A2M9C420)
  (S)-4-amino-5-oxopentanoate = 5-aminolevulinate [RHEA:14265]

Sub-pathway: coproporphyrinogen-III from 5-aminolevulinate
Step 1 of 4: porphobilinogen synthase (EC 4.2.1.24). Genes: CLV54_0259 (A0A2M9C3X4)
  2 5-aminolevulinate = porphobilinogen + 2 H2O + H(+) [RHEA:24064]
Step 3 of 4: uroporphyrinogen-III synthase (EC 4.2.1.75). Genes: CLV54_0261 (A0A2M9C3Z4)
  hydroxymethylbilane = uroporphyrinogen III + H2O [RHEA:18965]
Step 4 of 4: uroporphyrinogen decarboxylase (EC 4.1.1.37). Genes: hemE (CLV54_0269, A0A2M9C3Y2)
  uroporphyrinogen III + 4 H(+) = coproporphyrinogen III + 4 CO2 [RHEA:19865]
